Exopolysaccharide biosynthesis - Alcanivorax sp. ALC70
KEGG pathway alca00543
Organism: Alcanivorax sp. ALC70 (Prokaryotes > Bacteria > other Gammaproteobacteria > Alcanivorax)
The steps and any description are KEGG's general ones. This genome's genes are matched to them by orthology.
Class: Metabolism > Glycan biosynthesis and metabolism

Genes:
  cysE (ASALC70_01291): Serine acetyltransferase [K00640; EC 2.3.1.30]
